Organism: Saccharopolyspora elongata. Proteins placed by automatic annotation (unreviewed entries).

Sub-pathway: FMN from riboflavin (ATP route)
Step 1 of 1: riboflavin kinase (EC 2.7.1.26); FAD synthase (EC 2.7.7.2). Genes: E1288_20295 (A0A4R4YV14)
  riboflavin + ATP = FMN + ADP + H(+) [RHEA:14357]
  FMN + ATP + H(+) = FAD + diphosphate [RHEA:17237]

Pathway: FMN biosynthesis (cofactor biosynthesis) in Saccharopolyspora elongata.
